MapMan bin: RNA biosynthesis > RNA polymerase II-dependent transcription > transcription co-activation > SAGA complex > DUB histone deubiquitinating module > component SGF11
Species: Spirodela polyrhiza
Database: MapMan bin assignment (MapMan store resource 545)
Identifier: 15.3.4.3.2.1
Parent bin: RNA biosynthesis > RNA polymerase II-dependent transcription > transcription co-activation > SAGA complex > DUB histone deubiquitinating module

Genes assigned to this bin (1):
- spipo0g0082800
